A KEGG organism pathway
Organism: Candidatus Sodalis pierantonii (Prokaryotes > Bacteria > Enterobacteria > Sodalis)
Genes are placed on KEGG's reference pathway by orthology. The organism may not use every step.

Reactions:
* L-Tyrosine <=> 3-(4-Hydroxyphenyl)pyruvate. L-Tyrosine + 2-Oxoglutarate <=> 3-(4-Hydroxyphenyl)pyruvate + L-Glutamate (R00734, EC 2.6.1.1). Catalysed by aspartate aminotransferase: SOPEG_1701; aspartate aminotransferase: aspC1 (SOPEG_1632).
* Prephenate => 3-(4-Hydroxyphenyl)pyruvate. Prephenate + NAD+ <=> 3-(4-Hydroxyphenyl)pyruvate + CO2 + NADH + H+ (R01728, EC 1.3.1.12). Catalysed by chorismate mutase / prephenate dehydrogenase: tyrA (SOPEG_0748).

The pathway described above: Novobiocin biosynthesis - Candidatus Sodalis pierantonii
KEGG pathway pes00401
Class: Metabolism > Biosynthesis of other secondary metabolites
